# OMERI07G16820 targets

Organism: Oryza meridionalis
Source: PlantRegMap
Method: promoter scan with the factor's binding motif, no further support

Genes with the motif in their promoter (404):
NCRNA_1054, NCRNA_1072, NCRNA_1074, NCRNA_1279, NCRNA_1400, NCRNA_1427, NCRNA_438, NCRNA_470, NCRNA_536, NCRNA_610, NCRNA_661, NCRNA_6816, NCRNA_7014, NCRNA_7134, NCRNA_7146, NCRNA_722, NCRNA_845, NCRNA_850, NTH1, OMERI01G00420, OMERI01G01350, OMERI01G01420, OMERI01G03110, OMERI01G05820, OMERI01G06670,
OMERI01G07240, OMERI01G08250, OMERI01G09660, OMERI01G10060, OMERI01G10490, OMERI01G10820, OMERI01G11290, OMERI01G12180, OMERI01G14370, OMERI01G16100, OMERI01G17230, OMERI01G18790, OMERI01G20790, OMERI01G21570, OMERI01G24860, OMERI01G25820, OMERI01G26090, OMERI01G26150, OMERI01G27030, OMERI01G27060, OMERI01G29270, OMERI01G29530, OMERI01G31770, OMERI01G32360, OMERI01G32470,
OMERI01G32500, OMERI01G32840, OMERI01G36350, OMERI01G36520, OMERI01G36530, OMERI01G37270, OMERI01G40200, OMERI01G41470, OMERI01G41890, OMERI01G41940, OMERI01G42170, OMERI02G00120, OMERI02G00300, OMERI02G01210, OMERI02G01810, OMERI02G02970, OMERI02G03200, OMERI02G03970, OMERI02G04090, OMERI02G04880, OMERI02G05910, OMERI02G06200, OMERI02G07240, OMERI02G07260, OMERI02G08340,
OMERI02G09080, OMERI02G10230, OMERI02G11260, OMERI02G11820, OMERI02G11980, OMERI02G12350, OMERI02G12410, OMERI02G14020, OMERI02G17130, OMERI02G18180, OMERI02G18300, OMERI02G20260, OMERI02G21000, OMERI02G23030, OMERI02G23290, OMERI02G25020, OMERI02G25220, OMERI02G26940, OMERI02G27510, OMERI02G29310, OMERI02G29320, OMERI02G30880, OMERI02G31480, OMERI02G32380, OMERI02G34200,
OMERI02G34590, OMERI02G35550, OMERI02G35650, OMERI02G35920, OMERI02G35930, OMERI02G35950, OMERI03G00770, OMERI03G02650, OMERI03G04120, OMERI03G04180, OMERI03G06240, OMERI03G06480, OMERI03G09410, OMERI03G10250, OMERI03G11680, OMERI03G11950, OMERI03G12230, OMERI03G12360, OMERI03G14680, OMERI03G15230, OMERI03G15680, OMERI03G15930, OMERI03G16520, OMERI03G16660, OMERI03G16810,
OMERI03G19110, OMERI03G19130, OMERI03G19410, OMERI03G21730, OMERI03G26800, OMERI03G28560, OMERI03G28760, OMERI03G29190, OMERI03G29240, OMERI03G30020, OMERI03G30550, OMERI03G31880, OMERI03G32400, OMERI03G33820, OMERI03G34000, OMERI03G34360, OMERI03G35300, OMERI03G35310, OMERI03G36240, OMERI03G36470, OMERI03G36740, OMERI03G37560, OMERI03G38070, OMERI03G38360, OMERI04G00320,
OMERI04G00450, OMERI04G00580, OMERI04G01150, OMERI04G02380, OMERI04G02550, OMERI04G02780, OMERI04G04400, OMERI04G04560, OMERI04G06520, OMERI04G06850, OMERI04G07030, OMERI04G07590, OMERI04G08100, OMERI04G08500, OMERI04G10080, OMERI04G10280, OMERI04G10640, OMERI04G11500, OMERI04G11820, OMERI04G12320, OMERI04G12580, OMERI04G13400, OMERI04G13480, OMERI04G16680, OMERI04G16950,
OMERI04G19100, OMERI04G20780, OMERI04G22310, OMERI04G22390, OMERI04G25210, OMERI04G25320, OMERI04G25700, OMERI04G26200, OMERI05G00390, OMERI05G00640, OMERI05G01030, OMERI05G01470, OMERI05G01720, OMERI05G03800, OMERI05G05130, OMERI05G07010, OMERI05G07030, OMERI05G07140, OMERI05G08210, OMERI05G09260, OMERI05G11610, OMERI05G13060, OMERI05G13410, OMERI05G14010, OMERI05G14340,
OMERI05G14890, OMERI05G14980, OMERI05G15830, OMERI05G16760, OMERI05G16980, OMERI05G17010, OMERI05G17330, OMERI05G17590, OMERI05G18060, OMERI05G20710, OMERI05G21800, OMERI05G21950, OMERI05G23300, OMERI05G23460, OMERI05G23890, OMERI06G00200, OMERI06G00780, OMERI06G01940, OMERI06G02570, OMERI06G04110, OMERI06G04270, OMERI06G06180, OMERI06G06250, OMERI06G06590, OMERI06G07380,
OMERI06G07970, OMERI06G08350, OMERI06G10000, OMERI06G10380, OMERI06G10460, OMERI06G10550, OMERI06G10680, OMERI06G10940, OMERI06G12690, OMERI06G13200, OMERI06G13580, OMERI06G13840, OMERI06G14130, OMERI06G14630, OMERI06G14760, OMERI06G15200, OMERI06G16860, OMERI06G18520, OMERI06G18610, OMERI06G18620, OMERI06G19580, OMERI06G20180, OMERI06G20790, OMERI06G22920, OMERI06G23310,
OMERI06G25410, OMERI06G27480, OMERI06G27550, OMERI06G27770, OMERI06G28130, OMERI07G01110, OMERI07G01180, OMERI07G01980, OMERI07G02200, OMERI07G02360, OMERI07G02540, OMERI07G02660, OMERI07G02960, OMERI07G04910, OMERI07G04980, OMERI07G05030, OMERI07G05250, OMERI07G07210, OMERI07G08250, OMERI07G09480, OMERI07G09920, OMERI07G12550, OMERI07G13640, OMERI07G13930, OMERI07G14130,
OMERI07G15980, OMERI07G18020, OMERI07G18430, OMERI07G18680, OMERI07G21070, OMERI07G21960, OMERI07G22300, OMERI07G22560, OMERI07G23130, OMERI07G23640, OMERI08G00360, OMERI08G01300, OMERI08G01730, OMERI08G01770, OMERI08G02800, OMERI08G03330, OMERI08G04030, OMERI08G04580, OMERI08G06900, OMERI08G06910, OMERI08G09220, OMERI08G09680, OMERI08G10920, OMERI08G11010, OMERI08G11130,
OMERI08G12510, OMERI08G12900, OMERI08G12910, OMERI08G13010, OMERI08G16710, OMERI08G17400, OMERI08G17580, OMERI08G18550, OMERI09G00970, OMERI09G03260, OMERI09G03490, OMERI09G04320, OMERI09G04720, OMERI09G05710, OMERI09G06320, OMERI09G06850, OMERI09G07660, OMERI09G08190, OMERI09G09210, OMERI09G10810, OMERI09G11050, OMERI09G12840, OMERI09G14570, OMERI10G00410, OMERI10G00620,
OMERI10G01170, OMERI10G01400, OMERI10G01890, OMERI10G04310, OMERI10G06960, OMERI10G07160, OMERI10G07520, OMERI10G09120, OMERI10G09410, OMERI10G10790, OMERI10G11460, OMERI10G11850, OMERI10G12260, OMERI10G13310, OMERI10G13800, OMERI10G14040, OMERI10G14570, OMERI10G14640, OMERI10G14770, OMERI11G00910, OMERI11G01980, OMERI11G01990, OMERI11G02560, OMERI11G02950, OMERI11G03960,
OMERI11G04320, OMERI11G06240, OMERI11G07140, OMERI11G07200, OMERI11G09880, OMERI11G10960, OMERI11G12740, OMERI11G12780, OMERI11G13050, OMERI11G13410, OMERI11G14180, OMERI11G14600, OMERI11G15200, OMERI11G15460, OMERI11G15920, OMERI11G16370, OMERI11G16740, OMERI11G17410, OMERI11G17700, OMERI11G19500, OMERI12G01280, OMERI12G01890, OMERI12G02830, OMERI12G02900, OMERI12G02910,
OMERI12G02970, OMERI12G03480, OMERI12G03570, OMERI12G05040, OMERI12G06100, OMERI12G06110, OMERI12G07750, OMERI12G11060, OMERI12G11160, OMERI12G11530, OMERI12G12140, OMERI12G12200, OMERI12G12980, OMERI12G13040, OMERI12G13050, OMERI12G13180, OMERI12G13220, OMERI12G13740, OMERI12G13840, OMERI12G14290, OMERI12G14450, OMERI12G14480, TRNA_146, TRNA_150, TRNA_151,
TRNA_301, TRNA_500, TRNA_533, TRNA_543
